Organism: Tessaracoccus aquimaris. Proteins placed by automatic annotation (unreviewed entries).

Member: ethanolamine ammonia-lyase (EC 4.3.1.7). Genes: eutC (BW730_08080, A0A1Q2CMW9), eutB (BW730_08085, A0A1Q2CMX1)
  ethanolamine = acetaldehyde + NH4(+) [RHEA:15313]

Pathway: ethanolamine degradation (amine and polyamine degradation) in Tessaracoccus aquimaris.
